EMBL GEMs Arcanobacterium urinimassiliense Marseille P3248: Folate Metabolism
Organism: Arcanobacterium urinimassiliense Marseille P3248
9 reactions and 6 genes.
The model file names no subsystems; reactions are grouped by the subsystem or pathway that their identifiers have in BiGG, VMH, KEGG or MetaCyc, so a group may be only a fragment of its pathway.

- NADPH + Folate => 7,8-Dihydrofolate + NADP+ in the cytosol. Folate reductase (EC 1.5.1.3), encoded by WP_073996641.1.
- Glycolaldehyde + H2O + NAD+ => Glycolate + 2 H+ + NADH in the cytosol. Glycolaldehyde dehydrogenase (EC 1.2.1.21), no gene assigned.
- ATP + 2 Amino 4 hydroxy 6 hydroxymethyl 7 8 dihydropteridine => AMP + H+ + 2 Amino 4 hydroxy 6 hydroxymethyl 7 8 dihydropteridine diphosphate in the cytosol. 2-amino-4-hydroxy-6-hydroxymethyldihydropteridine diphosphokinase, encoded by WP_073996734.1.
- 4-Aminobenzoate + 2 Amino 4 hydroxy 6 hydroxymethyl 7 8 dihydropteridine diphosphate => Dihydropteroate + Diphosphate in the cytosol. Dihydropteroate synthase (EC 2.5.1.15), encoded by WP_084789991.1.
- 5,10-Methylenetetrahydrofolate + NADP+ <=> 5,10-Methenyltetrahydrofolate + NADPH in the cytosol. Methylenetetrahydrofolate dehydrogenase (NADP) (EC 1.5.1.5), encoded by WP_073996611.1.
- H2O + 5,10-Methenyltetrahydrofolate <=> 10-Formyltetrahydrofolate + H+ in the cytosol. Methenyltetrahydrofolate cyclohydrolase (EC 3.5.4.9), encoded by WP_073996611.1.
- 10-Formyltetrahydrofolate + H2O => Formate + H+ + 5,6,7,8-Tetrahydrofolate in the cytosol. Formyltetrahydrofolate deformylase (EC 3.5.1.10), encoded by WP_073996612.1.
- ATP + Formate + 5,6,7,8-Tetrahydrofolate => 10-Formyltetrahydrofolate + ADP + Phosphate in the cytosol. Formate-tetrahydrofolate ligase (EC 6.3.4.3), encoded by WP_073996523.1.
- 5,10-Methylenetetrahydrofolate + NAD+ => 5,10-Methenyltetrahydrofolate + NADH in the cytosol. Methylenetetrahydrofolate dehydrogenase  NAD (EC 1.5.1.15), encoded by WP_073996611.1.